Organism: Homo sapiens
Evidence: text mining, prediction, high-throughput screens or automatic expansion of pathway diagrams; not curated as such by hand

Text-mined or predicted regulation:
1. Transcription factors without a cited paper, each regulates transcription of [this gene product]: FOS, FOXA1 [PAZAR, DoRothEA confidence D]

Target: LALBA
Identifier: P00709
Protein name: Alpha-lactalbumin